Protein neddylation in Mytilinidion resinicola

Class: Protein modification. Proteins placed by automatic annotation (unreviewed entries).

Other members. Genes: BDZ99DRAFT_448049 (A0A6A6YCU2), BDZ99DRAFT_433373 (A0A6A6Z578)
